Organism: Neisseria sicca ATCC 29256. Proteins placed by automatic annotation (unreviewed entries).

Member: anhydro-N-acetylmuramic acid kinase (EC 2.7.1.170). Genes: anmK (NEISICOT_00757, C6M2L8)
  1,6-anhydro-N-acetyl-beta-muramate + ATP + H2O = N-acetyl-D-muramate 6-phosphate + ADP + H(+) [RHEA:24952]
Member: UDP-N-acetylmuramate L-alanyl-gamma-D-glutamyl-meso-2,6-diaminoheptanedioate ligase (EC 6.3.2.45). Genes: mpl (NEISICOT_00974, C6M383)
  UDP-N-acetyl-alpha-D-muramate + L-alanyl-gamma-D-glutamyl-meso-2,6-diaminopimelate + ATP = UDP-N-acetyl-alpha-D-muramoyl-L-alanyl-gamma-D-glutamyl-meso-2,6-diaminopimelate + ADP + phosphate + H(+) [RHEA:29563]
Other members. Genes: nagZ (NEISICOT_01677, C6M578)

Pathway: peptidoglycan recycling (cell wall biogenesis) in Neisseria sicca ATCC 29256.
